# External stimuli response > symbiont > arbuscule branching > RAM1-dependent transcription factor (WRI5)

Organism: Zea mays
Source: MapMan bin assignment (PLAZA 5.0)

Genes assigned to this bin (2):
- LOC103635988 (ethylene-responsive transcription factor WRI1)
- LOC103638091 (Putative AP2/EREBP transcription factor superfamily protein)

Identifier: 26.10.2.2
Parent bin: External stimuli response > symbiont > arbuscule branching
